N-acetylmuramate degradation in Nocardia colli

Class: Amino-sugar metabolism. Proteins placed by automatic annotation (unreviewed entries).

Member: N-acetylmuramic acid 6-phosphate etherase (EC 4.2.1.126). Genes: murQ (F3087_42390, A0A5N0DUN2)
  N-acetyl-D-muramate 6-phosphate + H2O = N-acetyl-D-glucosamine 6-phosphate + (R)-lactate [RHEA:26410]
